Organism: Celeribacter indicus P73, genome GCF_000819565.1 (Alphaproteobacteria); 10 of 11 orthologous groups of one pathway present.

- Gdh, Glucose 1-dehydrogenase (COG1063; EC 1.1.1.47): P73_RS13025 (WP_043869898.1, 389 aa), P73_RS14390 (WP_043870103.1, 345 aa), P73_RS22180 (WP_043872111.1, 396 aa), P73_RS25230 (WP_074743127.1, 663 aa)
  (1) D-glucose + NADP(+) = D-glucono-1,5-lactone + NADPH + H(+). (2) D-glucose + NAD(+) = D-glucono-1,5-lactone + NADH + H(+)
- Gld, Glucose 1-dehydrogenase (COG2303; EC 1.1.5.9): P73_RS01705 (WP_043868187.1, 537 aa), P73_RS10065 (WP_043869465.1, 526 aa), P73_RS10440 (WP_052453160.1, 550 aa), P73_RS10570 (WP_043869532.1, 546 aa), P73_RS12225 (WP_043869769.1, 589 aa), P73_RS22335 (WP_043872136.1, 539 aa), P73_RS22535 (WP_043872161.1, 538 aa)
  a quinone + D-glucose = D-glucono-1,5-lactone + a quinol
- Gnl, Gluconolactonase (COG3386; EC 3.1.1.17): P73_RS02555 (WP_043868317.1, 709 aa), P73_RS10395 (WP_043869512.1, 295 aa), P73_RS22235 (WP_043872120.1, 707 aa)
  D-glucono-1,5-lactone + H2O = D-gluconate + H(+)
- GntK, Gluconate kinase (COG3265; EC 2.7.1.12): P73_RS11410 (WP_043871647.1, 175 aa)
  D-gluconate + ATP = 6-phospho-D-gluconate + ADP + H(+)
- GntF, Gluconate kinase (COG1070; EC 2.7.1.12): P73_RS06950 (WP_043871463.1, 522 aa), P73_RS08445 (WP_043869271.1, 459 aa), P73_RS14550 (WP_043870125.1, 479 aa)
  D-gluconate + ATP = 6-phospho-D-gluconate + ADP + H(+)
- Gad, Gluconate dehydratase (COG4948; EC 4.2.1.39): P73_RS05690 (WP_082033129.1, 394 aa), P73_RS14200 (WP_202966909.1, 379 aa), P73_RS21375 (WP_043871140.1, 321 aa)
  D-gluconate = 2-dehydro-3-deoxy-D-gluconate + H2O
- CutA, Glyceraldehyde dehydrogenase large chain (COG1529; EC 1.2.99.8): P73_RS00845 (WP_043868052.1, 763 aa), P73_RS10575 (WP_052453169.1, 784 aa), P73_RS20955 (WP_043871065.1, 731 aa), P73_RS22545 (WP_043872163.1, 782 aa), P73_RS22790 (WP_043872195.1, 753 aa)
  D-glyceraldehyde + A + H2O = (R)-glycerate + AH2 + H(+)
- CutB, Glyceraldehyde dehydrogenase medium chain (COG1319; EC 1.2.99.8): P73_RS00840 (WP_043868051.1, 287 aa), P73_RS20950 (WP_043871064.1, 338 aa), P73_RS22465 (WP_043872216.1, 270 aa)
  D-glyceraldehyde + A + H2O = (R)-glycerate + AH2 + H(+)
- CutC, Glyceraldehyde dehydrogenase small chain (COG2080; EC 1.2.99.8): P73_RS00850 (WP_043868053.1, 163 aa), P73_RS20945 (WP_052453492.1, 168 aa), P73_RS22470 (WP_043872153.1, 159 aa), P73_RS22785 (WP_043872194.1, 153 aa)
  D-glyceraldehyde + A + H2O = (R)-glycerate + AH2 + H(+)
- GckA, Glycerate 2-kinase (COG2379; EC 2.7.1.165): P73_RS07865 (WP_043871497.1, 403 aa), P73_RS15625 (WP_052453334.1, 440 aa)
  (R)-glycerate + ATP = (2R)-2-phosphoglycerate + ADP + H(+)
Not found in this genome: GarK (COG1929)

Pathway or system: Non-phosphorylated Entner-Doudoroff pathway.
